RNA processing > RNA export > TREX-2 ribonucleoparticle (RNP) trafficking complex > centrin component CEN1/2
Chenopodium quinoa, MapMan bin assignment (MapMan store resource 546)

Identifier: 16.3.3.3
Parent bin: RNA processing > RNA export > TREX-2 ribonucleoparticle (RNP) trafficking complex

Genes assigned to this bin (2):
- aur62000553-ra
- aur62006905-ra
